EMBL GEMs Algoriphagus vanfongensis DSM 17529: Transport, Outer Membrane
Organism: Algoriphagus vanfongensis DSM 17529
16 reactions and 8 genes.
The model file names no subsystems; reactions are grouped by the subsystem or pathway that their identifiers have in BiGG, VMH, KEGG or MetaCyc, so a group may be only a fragment of its pathway.

reaction | equation | compartment | EC | gene rule | PMID
1,4-alpha-D-glucan transport via diffusion (extracellular to periplasm) irreversible | 1,4-alpha-D-glucan [extracellular space] => 1,4-alpha-D-glucan [periplasm] | several | 2.4.1.161 | - | -
3-methylbutanoic acid transport via diffusion (extracellular to periplasm) | 3-Methylbutanoic acid [extracellular space] <=> 3-Methylbutanoic acid [periplasm] | several | - | WP_026953921.1 or WP_026954838.1 | -
Arsenate transporter (extracellular to periplasm) | Arsenate [extracellular space] <=> Arsenate [periplasm] | several | - | WP_026953921.1 or WP_026954838.1 | -
CHOLS LPAREN ex RPAREN | Choline sulfate [extracellular space] <=> Choline sulfate [periplasm] | several | - | WP_026956478.1 | -
Fe-enterobactin transport via ton system (extracellular) | Fe-enterobactin [extracellular space] + H+ [periplasm] => H+ [cytosol] + Fe-enterobactin [periplasm] | several | - | - | -
Guanine transport via diffusion (extracellular to periplasm) | Guanine [extracellular space] <=> Guanine [periplasm] | several | - | WP_026953921.1 or WP_026954838.1 | -
4-hydroxyphenylacetate transport via diffusion (extracellular to periplasm) | 4-Hydroxyphenylacetate [extracellular space] <=> 4-Hydroxyphenylacetate [periplasm] | several | - | WP_035464456.1 | -
Isobutyrate transport via diffusion (extracellular to periplasm) | Isobutyrate [extracellular space] <=> Isobutyrate [periplasm] | several | - | WP_026953921.1 or WP_026954838.1 | -
KDO(2)-lipid IV A transport via vector (periplasm to extracellular) | KDO(2)-lipid IV(A) [periplasm] => KDO(2)-lipid IV(A) [extracellular space] | several | - | - | -
Oxalate:Formate antiporter (extracellular to periplasm) | Oxalate [extracellular space] <=> Oxalate [periplasm] | several | - | WP_026953921.1 or WP_026954838.1 | -
Salmochelin S4 Fe III transport via ton system extracellular | H+ [periplasm] + Salmochelin-S4-Fe-III [extracellular space] => H+ [cytosol] + Salmochelin-S4-Fe-III [periplasm] | several | - | - | -
Toluene  outer membrane porin transport | Toluene [extracellular space] <=> Toluene [periplasm] | several | - | WP_026953921.1 or WP_026954838.1 | -
Novobiocin transport via diffusion (extracellular to periplasm) | Novobiocin [extracellular space] <=> Novobiocin [periplasm] | several | - | none (spontaneous) | -
Novobiocin transport via TolC system | H+ [periplasm] + Novobiocin [periplasm] => H+ [cytosol] + Novobiocin [extracellular space] | several | - | (WP_026954691.1 and WP_026955196.1 and WP_026955198.1) or (WP_026955196.1 and WP_026955197.1 and WP_026955198.1) | -
Rifampin transport via diffusion (extracellular to periplasm) | Rifampin [extracellular space] <=> Rifampin [periplasm] | several | - | none (spontaneous) | -
Rifampin transport via TolC system | H+ [periplasm] + Rifampin [periplasm] => H+ [cytosol] + Rifampin [extracellular space] | several | - | (WP_026954691.1 and WP_026955196.1 and WP_026955198.1) or (WP_026955196.1 and WP_026955197.1 and WP_026955198.1) | -

Genes: WP_026953921.1, WP_026954838.1, WP_026956478.1, WP_035464456.1, WP_026954691.1, WP_026955196.1, WP_026955198.1, WP_026955197.1